# Fatty acid biosynthesis - Frateuria aurantia
KEGG pathway fau00061
Organism: Frateuria aurantia (Prokaryotes > Bacteria > other Gammaproteobacteria > Frateuria)
Genes are placed on KEGG's reference pathway by orthology. The organism may not use every step.
Class: Metabolism > Lipid metabolism

Fatty acid biosynthesis, elongation (module M00083, complete in this genome):
1) Acetyl-[acyl-carrier protein] + Malonyl-[acyl-carrier protein] => Acetoacetyl-[acp]. Acetyl-[acyl-carrier protein] + Malonyl-[acyl-carrier protein] <=> Acetoacetyl-[acp] + CO2 + Acyl-carrier protein (R04355, EC 2.3.1.179, 2.3.1.41). Catalysed by 3-oxoacyl-[acyl-carrier-protein] synthase I: Fraau_0083; 3-oxoacyl-[acyl-carrier-protein] synthase II: Fraau_1398.
2) Acetoacetyl-[acp] <=> (3R)-3-Hydroxybutanoyl-[acyl-carrier protein]. (3R)-3-Hydroxybutanoyl-[acyl-carrier protein] + NADP+ <=> Acetoacetyl-[acp] + NADPH + H+ (R04533, EC 1.1.1.100). Catalysed by 3-oxoacyl-[acyl-carrier protein] reductase: Fraau_0088, Fraau_1396, Fraau_1909, Fraau_2223, Fraau_3172.
3) (3R)-3-Hydroxybutanoyl-[acyl-carrier protein] <=> But-2-enoyl-[acyl-carrier protein]. (3R)-3-Hydroxybutanoyl-[acyl-carrier protein] <=> But-2-enoyl-[acyl-carrier protein] + H2O (R04428, EC 4.2.1.59). Catalysed by 3-hydroxyacyl-[acyl-carrier-protein] dehydratase: Fraau_0076, Fraau_0713.
4) But-2-enoyl-[acyl-carrier protein] <=> Butyryl-[acp]. Butyryl-[acp] + NAD+ <=> But-2-enoyl-[acyl-carrier protein] + NADH + H+ (R04429, EC 1.3.1.9). Catalysed by enoyl-[acyl-carrier protein] reductase I: Fraau_2502. Alternatively: Butyryl-[acp] + NADP+ <=> But-2-enoyl-[acyl-carrier protein] + NADPH + H+ (R04430, EC 1.3.1.10). Catalysed by enoyl-[acyl-carrier protein] reductase I: Fraau_2502.
5) Butyryl-[acp] + Malonyl-[acyl-carrier protein] => 3-Oxohexanoyl-[acp]. Butyryl-[acp] + Malonyl-[acyl-carrier protein] <=> 3-Oxohexanoyl-[acp] + CO2 + Acyl-carrier protein (R04952, EC 2.3.1.179, 2.3.1.41). Catalysed by 3-oxoacyl-[acyl-carrier-protein] synthase I: Fraau_0083; 3-oxoacyl-[acyl-carrier-protein] synthase II: Fraau_1398.
6) 3-Oxohexanoyl-[acp] <=> (3R)-3-Hydroxyhexanoyl-[acyl-carrier protein]. (3R)-3-Hydroxyhexanoyl-[acyl-carrier protein] + NADP+ <=> 3-Oxohexanoyl-[acp] + NADPH + H+ (R04953, EC 1.1.1.100). Catalysed by 3-oxoacyl-[acyl-carrier protein] reductase: Fraau_0088, Fraau_1396, Fraau_1909, Fraau_2223, Fraau_3172.
7) (3R)-3-Hydroxyhexanoyl-[acyl-carrier protein] <=> trans-Hex-2-enoyl-[acp]. (3R)-3-Hydroxyhexanoyl-[acyl-carrier protein] <=> trans-Hex-2-enoyl-[acp] + H2O (R04954, EC 4.2.1.59). Catalysed by 3-hydroxyacyl-[acyl-carrier-protein] dehydratase: Fraau_0076, Fraau_0713.
8) trans-Hex-2-enoyl-[acp] <=> Hexanoyl-[acp]. Hexanoyl-[acp] + NAD+ <=> trans-Hex-2-enoyl-[acp] + NADH + H+ (R04955, EC 1.3.1.9). Catalysed by enoyl-[acyl-carrier protein] reductase I: Fraau_2502. Alternatively: Hexanoyl-[acp] + NADP+ <=> trans-Hex-2-enoyl-[acp] + NADPH + H+ (R04956, EC 1.3.1.10). Catalysed by enoyl-[acyl-carrier protein] reductase I: Fraau_2502.
9) Hexanoyl-[acp] + Malonyl-[acyl-carrier protein] => 3-Oxooctanoyl-[acp]. Hexanoyl-[acp] + Malonyl-[acyl-carrier protein] <=> 3-Oxooctanoyl-[acp] + CO2 + Acyl-carrier protein (R04957, EC 2.3.1.179, 2.3.1.41). Catalysed by 3-oxoacyl-[acyl-carrier-protein] synthase I: Fraau_0083; 3-oxoacyl-[acyl-carrier-protein] synthase II: Fraau_1398.
10) 3-Oxooctanoyl-[acp] <=> (3R)-3-Hydroxyoctanoyl-[acyl-carrier protein]. (3R)-3-Hydroxyoctanoyl-[acyl-carrier protein] + NADP+ <=> 3-Oxooctanoyl-[acp] + NADPH + H+ (R04536, EC 1.1.1.100). Catalysed by 3-oxoacyl-[acyl-carrier protein] reductase: Fraau_0088, Fraau_1396, Fraau_1909, Fraau_2223, Fraau_3172.
11) (3R)-3-Hydroxyoctanoyl-[acyl-carrier protein] <=> trans-Oct-2-enoyl-[acp]. (3R)-3-Hydroxyoctanoyl-[acyl-carrier protein] <=> trans-Oct-2-enoyl-[acp] + H2O (R04537, EC 4.2.1.59). Catalysed by 3-hydroxyacyl-[acyl-carrier-protein] dehydratase: Fraau_0076, Fraau_0713.
12) trans-Oct-2-enoyl-[acp] <=> Octanoyl-[acp]. Octanoyl-[acp] + NAD+ <=> trans-Oct-2-enoyl-[acp] + NADH + H+ (R04958, EC 1.3.1.9). Catalysed by enoyl-[acyl-carrier protein] reductase I: Fraau_2502. Alternatively: Octanoyl-[acp] + NADP+ <=> trans-Oct-2-enoyl-[acp] + NADPH + H+ (R04959, EC 1.3.1.10). Catalysed by enoyl-[acyl-carrier protein] reductase I: Fraau_2502.
13) Octanoyl-[acp] + Malonyl-[acyl-carrier protein] => 3-Oxodecanoyl-[acp]. Octanoyl-[acp] + Malonyl-[acyl-carrier protein] <=> 3-Oxodecanoyl-[acp] + CO2 + Acyl-carrier protein (R04960, EC 2.3.1.179, 2.3.1.41). Catalysed by 3-oxoacyl-[acyl-carrier-protein] synthase I: Fraau_0083; 3-oxoacyl-[acyl-carrier-protein] synthase II: Fraau_1398.
14) 3-Oxodecanoyl-[acp] <=> (3R)-3-Hydroxydecanoyl-[acyl-carrier protein]. (3R)-3-Hydroxydecanoyl-[acyl-carrier protein] + NADP+ <=> 3-Oxodecanoyl-[acp] + NADPH (R04534, EC 1.1.1.100). Catalysed by 3-oxoacyl-[acyl-carrier protein] reductase: Fraau_0088, Fraau_1396, Fraau_1909, Fraau_2223, Fraau_3172.
15) (3R)-3-Hydroxydecanoyl-[acyl-carrier protein] <=> trans-Dec-2-enoyl-[acp]. (3R)-3-Hydroxydecanoyl-[acyl-carrier protein] <=> trans-Dec-2-enoyl-[acp] + H2O (R04535, EC 4.2.1.59). Catalysed by 3-hydroxyacyl-[acyl-carrier-protein] dehydratase: Fraau_0076, Fraau_0713.
16) trans-Dec-2-enoyl-[acp] <=> Decanoyl-[acp]. Decanoyl-[acp] + NAD+ <=> trans-Dec-2-enoyl-[acp] + NADH + H+ (R04961, EC 1.3.1.9). Catalysed by enoyl-[acyl-carrier protein] reductase I: Fraau_2502. Alternatively: Decanoyl-[acp] + NADP+ <=> trans-Dec-2-enoyl-[acp] + NADPH + H+ (R04962, EC 1.3.1.10). Catalysed by enoyl-[acyl-carrier protein] reductase I: Fraau_2502.
17) Decanoyl-[acp] + Malonyl-[acyl-carrier protein] => 3-Oxododecanoyl-[acp]. Decanoyl-[acp] + Malonyl-[acyl-carrier protein] <=> 3-Oxododecanoyl-[acp] + CO2 + Acyl-carrier protein (R04963, EC 2.3.1.179, 2.3.1.41). Catalysed by 3-oxoacyl-[acyl-carrier-protein] synthase I: Fraau_0083; 3-oxoacyl-[acyl-carrier-protein] synthase II: Fraau_1398.
18) 3-Oxododecanoyl-[acp] <=> (3R)-3-Hydroxydodecanoyl-[acyl-carrier protein]. (3R)-3-Hydroxydodecanoyl-[acyl-carrier protein] + NADP+ <=> 3-Oxododecanoyl-[acp] + NADPH + H+ (R04964, EC 1.1.1.100). Catalysed by 3-oxoacyl-[acyl-carrier protein] reductase: Fraau_0088, Fraau_1396, Fraau_1909, Fraau_2223, Fraau_3172.
19) (3R)-3-Hydroxydodecanoyl-[acyl-carrier protein] <=> trans-Dodec-2-enoyl-[acp]. (3R)-3-Hydroxydodecanoyl-[acyl-carrier protein] <=> trans-Dodec-2-enoyl-[acp] + H2O (R04965, EC 4.2.1.59). Catalysed by 3-hydroxyacyl-[acyl-carrier-protein] dehydratase: Fraau_0076, Fraau_0713.
20) trans-Dodec-2-enoyl-[acp] <=> Dodecanoyl-[acyl-carrier protein]. Dodecanoyl-[acyl-carrier protein] + NAD+ <=> trans-Dodec-2-enoyl-[acp] + NADH + H+ (R04724, EC 1.3.1.9). Catalysed by enoyl-[acyl-carrier protein] reductase I: Fraau_2502. Alternatively: Dodecanoyl-[acyl-carrier protein] + NADP+ <=> trans-Dodec-2-enoyl-[acp] + NADPH + H+ (R04725, EC 1.3.1.10). Catalysed by enoyl-[acyl-carrier protein] reductase I: Fraau_2502.
21) Dodecanoyl-[acyl-carrier protein] + Malonyl-[acyl-carrier protein] => 3-Oxotetradecanoyl-[acp]. Dodecanoyl-[acyl-carrier protein] + Malonyl-[acyl-carrier protein] <=> 3-Oxotetradecanoyl-[acp] + CO2 + Acyl-carrier protein (R04726, EC 2.3.1.179, 2.3.1.41). Catalysed by 3-oxoacyl-[acyl-carrier-protein] synthase I: Fraau_0083; 3-oxoacyl-[acyl-carrier-protein] synthase II: Fraau_1398.
22) 3-Oxotetradecanoyl-[acp] <=> (3R)-3-Hydroxytetradecanoyl-[acyl-carrier protein]. (3R)-3-Hydroxytetradecanoyl-[acyl-carrier protein] + NADP+ <=> 3-Oxotetradecanoyl-[acp] + NADPH + H+ (R04566, EC 1.1.1.100). Catalysed by 3-oxoacyl-[acyl-carrier protein] reductase: Fraau_0088, Fraau_1396, Fraau_1909, Fraau_2223, Fraau_3172.
23) (3R)-3-Hydroxytetradecanoyl-[acyl-carrier protein] <=> trans-Tetradec-2-enoyl-[acp]. (3R)-3-Hydroxytetradecanoyl-[acyl-carrier protein] <=> trans-Tetradec-2-enoyl-[acp] + H2O (R04568, EC 4.2.1.59). Catalysed by 3-hydroxyacyl-[acyl-carrier-protein] dehydratase: Fraau_0076, Fraau_0713.
24) trans-Tetradec-2-enoyl-[acp] <=> Tetradecanoyl-[acp]. Tetradecanoyl-[acp] + NAD+ <=> trans-Tetradec-2-enoyl-[acp] + NADH + H+ (R04966, EC 1.3.1.9). Catalysed by enoyl-[acyl-carrier protein] reductase I: Fraau_2502. Alternatively: Tetradecanoyl-[acp] + NADP+ <=> trans-Tetradec-2-enoyl-[acp] + NADPH + H+ (R04967, EC 1.3.1.10). Catalysed by enoyl-[acyl-carrier protein] reductase I: Fraau_2502.
25) Tetradecanoyl-[acp] + Malonyl-[acyl-carrier protein] => 3-Oxohexadecanoyl-[acp]. Tetradecanoyl-[acp] + Malonyl-[acyl-carrier protein] <=> 3-Oxohexadecanoyl-[acp] + CO2 + Acyl-carrier protein (R04968, EC 2.3.1.179, 2.3.1.41). Catalysed by 3-oxoacyl-[acyl-carrier-protein] synthase I: Fraau_0083; 3-oxoacyl-[acyl-carrier-protein] synthase II: Fraau_1398.
26) 3-Oxohexadecanoyl-[acp] <=> (3R)-3-Hydroxypalmitoyl-[acyl-carrier protein]. (3R)-3-Hydroxypalmitoyl-[acyl-carrier protein] + NADP+ <=> 3-Oxohexadecanoyl-[acp] + NADPH + H+ (R04543, EC 1.1.1.100). Catalysed by 3-oxoacyl-[acyl-carrier protein] reductase: Fraau_0088, Fraau_1396, Fraau_1909, Fraau_2223, Fraau_3172.
27) (3R)-3-Hydroxypalmitoyl-[acyl-carrier protein] <=> trans-Hexadec-2-enoyl-[acp]. (3R)-3-Hydroxypalmitoyl-[acyl-carrier protein] <=> trans-Hexadec-2-enoyl-[acp] + H2O (R04544, EC 4.2.1.59). Catalysed by 3-hydroxyacyl-[acyl-carrier-protein] dehydratase: Fraau_0076, Fraau_0713.
28) trans-Hexadec-2-enoyl-[acp] <=> Hexadecanoyl-[acp]. Hexadecanoyl-[acp] + NAD+ <=> trans-Hexadec-2-enoyl-[acp] + NADH + H+ (R04969, EC 1.3.1.9). Catalysed by enoyl-[acyl-carrier protein] reductase I: Fraau_2502. Alternatively: Hexadecanoyl-[acp] + NADP+ <=> trans-Hexadec-2-enoyl-[acp] + NADPH + H+ (R04970, EC 1.3.1.10). Catalysed by enoyl-[acyl-carrier protein] reductase I: Fraau_2502.

Fatty acid biosynthesis, initiation (module M00082, complete in this genome):
1) Acetyl-CoA <=> Malonyl-CoA. ATP + Acetyl-CoA + HCO3- <=> ADP + Orthophosphate + Malonyl-CoA (R00742, EC 6.4.1.2). Catalysed by acetyl-CoA carboxylase, biotin carboxylase subunit: Fraau_2938; acetyl-CoA carboxylase carboxyl transferase subunit alpha: Fraau_0707; acetyl-CoA carboxylase carboxyl transferase subunit beta: Fraau_0919; acetyl-CoA carboxylase biotin carboxyl carrier protein: Fraau_2631, Fraau_2937.
2) Malonyl-CoA => Malonyl-[acyl-carrier protein]. Malonyl-CoA + Acyl-carrier protein <=> CoA + Malonyl-[acyl-carrier protein] (R01626, EC 2.3.1.39). Catalysed by [acyl-carrier-protein] S-malonyltransferase: Fraau_1395.
3) From the substrate of step 1: Acetyl-CoA => Acetyl-[acyl-carrier protein]. Reaction R01624. No gene is listed for this step.
4) Acetyl-[acyl-carrier protein] + Malonyl-[acyl-carrier protein] => Acetoacetyl-[acp]. Reaction R04355 (Fraau_0083, Fraau_1398), as in step 1 of module M00083.
Alternative to steps 3-4: Acetyl-CoA + Malonyl-[acyl-carrier protein] => Acetoacetyl-[acp]. Acetyl-CoA + Malonyl-[acyl-carrier protein] <=> Acetoacetyl-[acp] + CoA + CO2 (R10707, EC 2.3.1.180). Catalysed by 3-oxoacyl-[acyl-carrier-protein] synthase III: Fraau_1394.

Further reactions:
Hexadecanoic acid => Palmitoyl-CoA. ATP + Hexadecanoic acid + CoA <=> AMP + Palmitoyl-CoA + Diphosphate (R01280, EC 6.2.1.3). Catalysed by long-chain-fatty-acid---CoA ligase: Fraau_2434.
Acyl-[acyl-carrier protein] + Malonyl-[acyl-carrier protein] => 3-Oxoacyl-[acyl-carrier protein]. Acyl-[acyl-carrier protein] + Malonyl-[acyl-carrier protein] <=> 3-Oxoacyl-[acyl-carrier protein] + CO2 + Acyl-carrier protein (R02768, EC 2.3.1.179, 2.3.1.41). Catalysed by 3-oxoacyl-[acyl-carrier-protein] synthase I: Fraau_0083; 3-oxoacyl-[acyl-carrier-protein] synthase II: Fraau_1398.
3-Oxoacyl-[acyl-carrier protein] <=> (3R)-3-Hydroxyacyl-[acyl-carrier protein]. (3R)-3-Hydroxyacyl-[acyl-carrier protein] + NADP+ <=> 3-Oxoacyl-[acyl-carrier protein] + NADPH + H+ (R02767, EC 1.1.1.100). Catalysed by 3-oxoacyl-[acyl-carrier protein] reductase: Fraau_0088, Fraau_1396, Fraau_1909, Fraau_2223, Fraau_3172.
(3R)-3-Hydroxyacyl-[acyl-carrier protein] <=> trans-2,3-Dehydroacyl-[acyl-carrier protein]. (3R)-3-Hydroxyacyl-[acyl-carrier protein] <=> trans-2,3-Dehydroacyl-[acyl-carrier protein] + H2O (R10208, EC 4.2.1.59). Catalysed by 3-hydroxyacyl-[acyl-carrier-protein] dehydratase: Fraau_0076, Fraau_0713.
trans-2,3-Dehydroacyl-[acyl-carrier protein] <=> Acyl-[acyl-carrier protein]. Acyl-[acyl-carrier protein] + NAD+ <=> trans-2,3-Dehydroacyl-[acyl-carrier protein] + NADH + H+ (R01403, EC 1.3.1.9). Catalysed by enoyl-[acyl-carrier protein] reductase I: Fraau_2502.
trans-2,3-Dehydroacyl-[acyl-carrier protein] <=> Acyl-[acyl-carrier protein]. Acyl-[acyl-carrier protein] + NADP+ <=> trans-2,3-Dehydroacyl-[acyl-carrier protein] + NADPH + H+ (R01404, EC 1.3.1.10). Catalysed by enoyl-[acyl-carrier protein] reductase I: Fraau_2502.
Hexadecanoyl-[acp] + Malonyl-[acyl-carrier protein] => 3-Oxostearoyl-[acp]. Hexadecanoyl-[acp] + Malonyl-[acyl-carrier protein] <=> 3-Oxostearoyl-[acp] + Acyl-carrier protein + CO2 (R07762, EC 2.3.1.179, 2.3.1.41). Catalysed by 3-oxoacyl-[acyl-carrier-protein] synthase I: Fraau_0083; 3-oxoacyl-[acyl-carrier-protein] synthase II: Fraau_1398.
3-Oxostearoyl-[acp] <=> (3R)-3-Hydroxyoctadecanoyl-[acyl-carrier protein]. 3-Oxostearoyl-[acp] + NADPH + H+ <=> (3R)-3-Hydroxyoctadecanoyl-[acyl-carrier protein] + NADP+ (R07763, EC 1.1.1.100). Catalysed by 3-oxoacyl-[acyl-carrier protein] reductase: Fraau_0088, Fraau_1396, Fraau_1909, Fraau_2223, Fraau_3172.
(3R)-3-Hydroxyoctadecanoyl-[acyl-carrier protein] <=> (2E)-Octadecenoyl-[acp]. (3R)-3-Hydroxyoctadecanoyl-[acyl-carrier protein] <=> (2E)-Octadecenoyl-[acp] + H2O (R07764, EC 2.3.1.-, 4.2.1.-). Catalysed by 3-hydroxyacyl-[acyl-carrier-protein] dehydratase: Fraau_0076, Fraau_0713.
(2E)-Octadecenoyl-[acp] <=> Octadecanoyl-[acyl-carrier protein]. (2E)-Octadecenoyl-[acp] + NADH + H+ <=> Octadecanoyl-[acyl-carrier protein] + NAD+ (R07765, EC 1.3.1.9). Catalysed by enoyl-[acyl-carrier protein] reductase I: Fraau_2502.
Long-chain fatty acid => Long-chain acyl-CoA. ATP + Long-chain fatty acid + CoA <=> AMP + Diphosphate + Long-chain acyl-CoA (R00390, EC 6.2.1.3). Catalysed by long-chain-fatty-acid---CoA ligase: Fraau_2434.

Other genes on the map:
Fraau_0075: acyl carrier protein [K02078]
Fraau_1397: acyl carrier protein [K02078]

Modules complete in this genome:
beta-Oxidation, acyl-CoA synthesis (M00086)
Fatty acid biosynthesis, initiation (M00082)
Fatty acid biosynthesis, elongation (M00083)
